EMBL GEMs Pseudomonas resinovorans NBRC 106553: Inorganic Ion Transport and Metabolism
Organism: Pseudomonas resinovorans NBRC 106553
46 reactions and 50 genes.
The model file names no subsystems; reactions are grouped by the subsystem or pathway that their identifiers have in BiGG, VMH, KEGG or MetaCyc, so a group may be only a fragment of its pathway.

1. Arsenate reductase (ASR), EC 1.20.4.1
   Arsenate + 2 Reduced glutathione => Arsenite + Oxidized glutathione + H2O  (cytosol)
   Genes: WP_016494308.1

2. Chloride transport out via proton antiport (2:1) (periplasm) (CLt3_2pp)
   H+ [cytosol] + 2 Chloride [periplasm] => 2 Chloride [cytosol] + H+ [periplasm]

3. Cuprous Oxidase (Cu+1) (CU1Opp), EC 1.16.3
   4 Cu+ + 4 H+ + O2 => 4 Cu2+ + 2 H2O  (periplasm)
   Genes: WP_016491095.1 or WP_016491618.1

4. Copper transport in via permease (no H+) (CU2tpp)
   Cu2+ [periplasm] => Cu2+ [cytosol]
   Genes: WP_016490958.1

5. Cyanide sulfurtransferase (periplasmic) (CYANSTpp), EC 2.8.1.1
   Hydrogen cyanide + Thiosulfate => H+ + Sulfite + Thiocyanate  (periplasm)
   Genes: WP_041770644.1

6. FMNH2-dependent monooxygenase (FDMO), EC 1.14.14.5
   Reduced FMN + Isethionic acid + O2 => FMN + Glycolaldehyde + H+ + H2O + Sulfite  (cytosol)
   Genes: WP_016490164.1 or WP_016493927.1

7. FMNH2-dependent monooxygenase (methanesulfonate) (FDMO2), EC 1.14.14.5
   Reduced FMN + Methanesulfonate + O2 => Formaldehyde + FMN + H+ + H2O + Sulfite  (cytosol)
   Genes: WP_016490164.1 or WP_016493927.1

8. FMNH2-dependent monooxygenase (ethanesulfonate) (FDMO3)
   Ethanesulfonate + Reduced FMN + O2 => Acetaldehyde + FMN + H+ + H2O + Sulfite  (cytosol)
   Genes: WP_016490164.1 or WP_016493927.1

9. FMNH2-dependent monooxygenase (butanesulfonate) (FDMO4), EC 1.14.14.5
   Butanesulfonate + Reduced FMN + O2 => Butanal + FMN + H+ + H2O + Sulfite  (cytosol)
   Genes: WP_016490164.1 or WP_016493927.1

10. FMNH2-dependent monooxygenase (sulfoacetate) (FDMO6)
   Reduced FMN + O2 + Sulfoacetate => FMN + Glyoxylate + H+ + H2O + Sulfite  (cytosol)
   Genes: WP_016490164.1 or WP_016493927.1

11. Mercury (Hg+2) transport out via proton antiport (periplasm) (HG2t3pp)
   Hg2+ [cytosol] + H+ [periplasm] => H+ [cytosol] + Hg2+ [periplasm]
   Genes: WP_016490765.1

12. Magnesium (Mg+2) ABC transporter (ubtake, periplasm) (MG2uabcpp), EC 3.6.3.2
   ATP [cytosol] + H2O [cytosol] + Magnesium [periplasm] => ADP [cytosol] + H+ [cytosol] + Magnesium [cytosol] + Phosphate [cytosol]
   Genes: WP_016494096.1 or WP_016494940.1 or WP_041770178.1

13. Molybdate transport via ABC system (periplasm) (MOBDabcpp), EC 3.6.3.29
   ATP [cytosol] + H2O [cytosol] + Molybdate [periplasm] => ADP [cytosol] + H+ [cytosol] + Molybdate [cytosol] + Phosphate [cytosol]
   Genes: (WP_016491211.1 and WP_016494044.1) or (WP_016491206.1 and WP_016494043.1 and WP_016494178.1) or (WP_016491206.1 and WP_016494178.1 and WP_016494179.1)

14. Sodium proton antiporter (H:NA is 2) (periplasm) (NAt3_2pp)
   Sodium [cytosol] + 2 H+ [periplasm] => 2 H+ [cytosol] + Sodium [periplasm]
   Genes: WP_041770712.1

15. Sodium transport out via proton antiport (cytoplasm to periplasm) (NAt3pp)
   Sodium [cytosol] + H+ [periplasm] => H+ [cytosol] + Sodium [periplasm]
   Genes: WP_016491438.1 or WP_016494485.1 or WP_016494898.1

16. Ammonia reversible transport (periplasm) (NH4tpp)
   Ammonium [periplasm] <=> Ammonium [cytosol]
   Genes: WP_016491366.1 or WP_016495351.1 (can also be spontaneous)

17. Nitrite transport in via proton symport, reversible (periplasm) (NO2t2rpp)
   H+ [periplasm] + Nitrite [periplasm] <=> H+ [cytosol] + Nitrite [cytosol]
   Genes: WP_016492595.1

18. NO transport (diffusion) (NOtpp)
   Nitric oxide [periplasm] <=> Nitric oxide [cytosol]
   Genes: none (spontaneous)

19. O2 transport via diffusion (periplasm) (O2tpp)
   O2 [periplasm] <=> O2 [cytosol]
   Genes: none (spontaneous)

20. Phosphate reversible transport via symport (periplasm) (PIt2rpp)
   H+ [periplasm] + Phosphate [periplasm] <=> H+ [cytosol] + Phosphate [cytosol]
   Genes: WP_016491152.1

21. Phosphate transport via ABC system (uptake, periplasm) (PIuabcpp), EC 3.6.3.27
   ATP [cytosol] + H2O [cytosol] + Phosphate [periplasm] => ADP [cytosol] + H+ [cytosol] + 2 Phosphate [cytosol]
   Genes: WP_016495414.1 and WP_016495416.1 and WP_016495417.1 and WP_041770466.1

22. Salmochelin S4 Fe III transport via ABC system periplasm (SALCHS4FEabcpp)
   ATP [cytosol] + H2O [cytosol] + Salmochelin-S4-Fe-III [periplasm] => ADP [cytosol] + H+ [cytosol] + Phosphate [cytosol] + Salmochelin-S4-Fe-III [cytosol]

23. Salmochelin S4 Fe III reduction Fe III unloading (SALCHS4FER3)
   Reduced riboflavin + 2 Salmochelin-S4-Fe-III => 2 Fe2+ + 2 H+ + Riboflavin + 2 Salmochelin-S4  (cytosol)

24. Iron (Fe+2) transport out via proton antiport (periplasm) (FE2t3pp)
   Fe2+ [cytosol] + H+ [periplasm] => H+ [cytosol] + Fe2+ [periplasm]
   Genes: WP_016490765.1

25. Iron (II) transport via ABC system (periplasm) (FE2abcpp)
   ATP [cytosol] + H2O [cytosol] + Fe2+ [periplasm] => ADP [cytosol] + Fe2+ [cytosol] + H+ [cytosol] + Phosphate [cytosol]
   Genes: WP_016494425.1 or WP_016495040.1

26. Iron (+2) transport in via permease (no H+) (FE2tpp)
   Fe2+ [periplasm] => Fe2+ [cytosol]
   Genes: WP_016490958.1

27. Ferroxidase (FEROpp), EC 1.16.3.1
   4 Fe2+ + 4 H+ + O2 => 4 Fe3+ + 2 H2O  (periplasm)
   Genes: WP_016491095.1 or WP_016491618.1

28. Iron (III) transport via ABC system (periplasm to cytoplasm) (FE3abcpp), EC 3.6.3.30
   ATP [cytosol] + H2O [cytosol] + Fe3+ [periplasm] => ADP [cytosol] + Fe3+ [cytosol] + H+ [cytosol] + Phosphate [cytosol]
   Genes: WP_016494044.1 and WP_016495294.1 and WP_016495295.1

29. Salmochelin S4 transport secretion periplasm (SALCHS4tex)
   H+ [periplasm] + Salmochelin-S4 [periplasm] => H+ [cytosol] + Salmochelin-S4 [extracellular space]

30. Sulfate transport in via proton symport (periplasm to cytoplasm) (SO4t2pp)
   H+ [periplasm] + Sulfate [periplasm] => H+ [cytosol] + Sulfate [cytosol]
   Genes: WP_016494669.1

31. Sulfate transport via ABC system (periplasm) (SULabcpp), EC 3.6.3.25
   ATP [cytosol] + H2O [cytosol] + Sulfate [periplasm] => ADP [cytosol] + H+ [cytosol] + Phosphate [cytosol] + Sulfate [cytosol]
   Genes: (WP_016491211.1 and WP_016494044.1) or (WP_016491206.1 and WP_016494043.1 and WP_016494178.1) or (WP_016491206.1 and WP_016494178.1 and WP_016494179.1) or (WP_016490084.1 and WP_016490085.1 and WP_016490086.1 and WP_016493820.1)

32. Thiosulfate transport via ABC system (periplasm) (TSULabcpp), EC 3.6.3.25
   ATP [cytosol] + H2O [cytosol] + Thiosulfate [periplasm] => ADP [cytosol] + H+ [cytosol] + Phosphate [cytosol] + Thiosulfate [cytosol]
   Genes: (WP_016491211.1 and WP_016494044.1) or (WP_016490084.1 and WP_016490085.1 and WP_016490086.1 and WP_016493820.1)

33. Cadmium (Cd+2) transport out via proton antiport (periplasm) (CD2t3pp)
   Cadmium [cytosol] + H+ [periplasm] => H+ [cytosol] + Cadmium [periplasm]
   Genes: WP_011078041.1 or WP_016490765.1

34. Cadmium (+2) transport in via permease (no H+) (CD2tpp)
   Cadmium [periplasm] => Cadmium [cytosol]
   Genes: WP_016490958.1

35. Cobalt (Co+2) transport out via proton antiport (periplasm) (COBALT2t3pp)
   Co2+ [cytosol] + H+ [periplasm] => H+ [cytosol] + Co2+ [periplasm]
   Genes: WP_011078041.1 or WP_016490765.1

36. Cobalt transport in via permease (no H+) (COBALT2tpp)
   Co2+ [periplasm] => Co2+ [cytosol]
   Genes: WP_016490958.1

37. Potassium ABC transporter (periplasm) (Kabcpp), EC 3.6.3.12
   ATP [cytosol] + H2O [cytosol] + Potassium [periplasm] => ADP [cytosol] + H+ [cytosol] + Potassium [cytosol] + Phosphate [cytosol]
   Genes: WP_016492161.1 and WP_016492162.1 and WP_016492163.1

38. Potassium transport out via proton antiport (periplasm) (Kt3pp)
   Potassium [cytosol] + H+ [periplasm] => H+ [cytosol] + Potassium [periplasm]
   Genes: WP_016491330.1 or WP_016491438.1 or WP_016494898.1 or WP_016495462.1

39. Potassium transport in via proton symport (periplasm) (Kt2pp)
   H+ [periplasm] + Potassium [periplasm] => H+ [cytosol] + Potassium [cytosol]
   Genes: WP_016489961.1 or WP_016492349.1 or (WP_016489961.1 and WP_016493808.1)

40. Manganese (Mn+2) transport out via proton antiport (periplasm) (MN2t3pp)
   Mn2+ [cytosol] + H+ [periplasm] => H+ [cytosol] + Mn2+ [periplasm]
   Genes: WP_011078041.1 or WP_016490765.1

41. Manganese transport in via permease (no H+) (MN2tpp)
   Mn2+ [periplasm] => Mn2+ [cytosol]
   Genes: WP_016490958.1

42. Nickle (Ni+2) transport out via proton antiport (periplasm) (NI2t3pp)
   Nickel [cytosol] + H+ [periplasm] => H+ [cytosol] + Nickel [periplasm]
   Genes: WP_011078041.1 or WP_016490765.1

43. Nickel transport via ABC system (uptake, periplasm) (NI2uabcpp), EC 3.6.3.24
   ATP [cytosol] + H2O [cytosol] + Nickel [periplasm] => ADP [cytosol] + H+ [cytosol] + Nickel [cytosol] + Phosphate [cytosol]
   Genes: WP_016494940.1

44. Zinc (Zn+2) transport out via proton antiport (periplasm) (ZN2t3pp)
   Zinc [cytosol] + H+ [periplasm] => H+ [cytosol] + Zinc [periplasm]
   Genes: WP_011078041.1 or WP_016490765.1

45. Zinc transport in via permease (no H+) (ZN2tpp)
   Zinc [periplasm] => Zinc [cytosol]
   Genes: WP_016490958.1

46. Zinc (Zn+2) transport via ABC system (periplasm) (ZNabcpp), EC 3.6.3.5
   ATP [cytosol] + H2O [cytosol] + Zinc [periplasm] => ADP [cytosol] + H+ [cytosol] + Phosphate [cytosol] + Zinc [cytosol]
   Genes: WP_016490009.1 and WP_016490010.1 and WP_016490012.1